One subsystem of EMBL GEMs Aerococcus sanguinicola CCUG43001, a genome-scale metabolic model of Aerococcus sanguinicola CCUG43001: 21 reactions and 12 genes.
The model file names no subsystems; reactions are grouped by the subsystem or pathway that their identifiers have in BiGG, VMH, KEGG or MetaCyc, so a group may be only a fragment of its pathway.

1. Homoserine O trans acetylase, EC 2.3.1.31
   Acetyl-CoA + L-Homoserine ⇌ Coenzyme A + O Acetyl L homoserine  (cytosol)
   Genes: AWM72_RS05165 or metA

2. O acetylhomoserine  thiol  lyase, EC 2.5.1.49
   Hydrogen sulfide + O Acetyl L homoserine → Acetate + H+ + L-Homocysteine  (cytosol)
   Genes: AWM72_RS05165

3. Homocysteine S-methyltransferase, EC 2.1.1.10
   S-Adenosyl-L-methionine + L-Homocysteine → S-Adenosyl-L-homocysteine + H+ + L-Methionine  (cytosol)
   Genes: mmuM

4. S-adenosylhomocysteine nucleosidase, EC 3.2.2.9
   S-Adenosyl-L-homocysteine + H2O → Adenine + S-Ribosyl-L-homocysteine  (cytosol)
   Genes: WP_067972026.1 or AWM72_RS07985

5. S-ribosylhomocysteine cleavage enzyme, EC 4.4.1.21
   S-Ribosyl-L-homocysteine → 4,5-dihydroxy-2,3-pentanedione + L-Homocysteine  (cytosol)
   Genes: AWM72_RS02625

6. 4,5-dihydroxy-2,3-pentanedione cyclization (spontaneous)
   4,5-dihydroxy-2,3-pentanedione → (2R,4S)-2-methyl-2,4-dihydroxydihydrofuran-3-one  (cytosol)
   Genes: none (spontaneous)

7. (2R,4S)-2-methyl-2,3,3,4-tetrahydroxytetrahydrofuran synthesis (spontaneous)
   H2O + (2R,4S)-2-methyl-2,4-dihydroxydihydrofuran-3-one → (2R,4S)-2-methyl-2,3,3,4-tetrahydroxytetrahydrofuran  (cytosol)
   Genes: none (spontaneous)

8. Methionine synthase, EC 2.1.1.13
   5-Methyltetrahydrofolate + L-Homocysteine → H+ + L-Methionine + 5,6,7,8-Tetrahydrofolate  (cytosol)
   Genes: metE or AWM72_RS06755

9. Methionine adenosyltransferase, EC 2.5.1.6
   ATP + H2O + L-Methionine → S-Adenosyl-L-methionine + Phosphate + Diphosphate  (cytosol)
   Genes: metK

10. Methionine g lyase, EC 4.4.1.11
   H2O + L-Methionine → 2-Oxobutanoate + Ammonium + Methanethiol  (cytosol)

11. Methionine oxidation (spontaneous)
   Hydrogen peroxide + L-Methionine → H2O + L-Methionine Sulfoxide  (cytosol)
   Genes: none (spontaneous)

12. L-methionine-S-oxide reductase, EC 1.8.4.14
   L-Methionine Sulfoxide + Reduced thioredoxin → H2O + L-Methionine + Oxidized thioredoxin  (cytosol)
   Genes: msrB

13. Methionine oxidation 2 (spontaneous)
   Hydrogen peroxide + L-Methionine → H2O + L-methionine-R-sulfoxide  (cytosol)
   Genes: none (spontaneous)

14. L-methionine-R-sulfoxide reductase, EC 1.8.4.14
   L-methionine-R-sulfoxide + Reduced thioredoxin → H2O + L-Methionine + Oxidized thioredoxin  (cytosol)
   Genes: msrB

15. METS, EC 2.1.1.13
   5-Methyltetrahydrofolate + L-Homocysteine → L-Methionine + 5,6,7,8-Tetrahydrofolate  (cytosol)
   Genes: metE

16. Metb1, EC 2.5.1.48
   L-Cysteine + O Acetyl L homoserine → Acetate + L-Cystathionine + H+  (cytosol)

17. Cystathionine b-lyase, EC 4.4.1.8
   L-Cystathionine + H2O → L-Homocysteine + Ammonium + Pyruvate  (cytosol)
   Genes: AWM72_RS03785

18. Homoserine O-succinyltransferase, EC 2.3.1.46
   L-Homoserine + Succinyl-CoA → Coenzyme A + O-Succinyl-L-homoserine  (cytosol)
   Genes: metA

19. O succinylhomoserine lyase  H2S, EC 2.5.1.-, 2.5.1.48
   Hydrogen sulfide + O-Succinyl-L-homoserine → L-Homocysteine + Succinate  (cytosol)
   Genes: AWM72_RS04350

20. O-succinylhomoserine lyase (H2S), EC 2.5.1.48
   Hydrogen sulfide + O-Succinyl-L-homoserine → H+ + L-Homocysteine + Succinate  (cytosol)
   Genes: AWM72_RS05165

21. O succinylhomoserine lyase  elimination   reversible, EC 4.2.99.9
   H2O + O-Succinyl-L-homoserine → 2-Oxobutanoate + H+ + Ammonium + Succinate  (cytosol)
   Genes: AWM72_RS04350

Subsystem: Methionine Metabolism